Protein biosynthesis > translation elongation > eEF5 poly-P/G elongation factor activity > poly-P/G elongation factor (eEF5/eIF5A)
Fragaria vesca, MapMan bin assignment (PLAZA 5.0)

Identifier: 17.5.3.1
Parent bin: Protein biosynthesis > translation elongation > eEF5 poly-P/G elongation factor activity

Genes assigned to this bin (3):
- FvH4_1g00990
- FvH4_4g34490
- FvH4_4g30601
